L-lysine biosynthesis via DAP pathway in Candidatus Methylopumilus turicensis

Class: Amino-acid biosynthesis. Proteins placed by automatic annotation (unreviewed entries).

Sub-pathway: (S)-tetrahydrodipicolinate from L-aspartate
Step 1 of 4: aspartate kinase (EC 2.7.2.4). Genes: lysC (BN1209_1390, A0A0B7IZ87)
  L-aspartate + ATP = 4-phospho-L-aspartate + ADP [RHEA:23776]
Step 2 of 4: aspartate-semialdehyde dehydrogenase (EC 1.2.1.11). Genes: asd (BN1209_0992, A0A0B7J040)
  L-aspartate 4-semialdehyde + phosphate + NADP(+) = 4-phospho-L-aspartate + NADPH + H(+) [RHEA:24284]
Step 3 of 4: 4-hydroxy-tetrahydrodipicolinate synthase (EC 4.3.3.7). Genes: dapA (BN1209_1094, A0A0B7IVA3)
  L-aspartate 4-semialdehyde + pyruvate = (2S,4S)-4-hydroxy-2,3,4,5-tetrahydrodipicolinate + H2O + H(+) [RHEA:34171]
Step 4 of 4: 4-hydroxy-tetrahydrodipicolinate reductase (EC 1.17.1.8). Genes: dapB (BN1209_1289, A0A0B7J0L9)
  (S)-2,3,4,5-tetrahydrodipicolinate + NAD(+) + H2O = (2S,4S)-4-hydroxy-2,3,4,5-tetrahydrodipicolinate + NADH + H(+) [RHEA:35323]
  (S)-2,3,4,5-tetrahydrodipicolinate + NADP(+) + H2O = (2S,4S)-4-hydroxy-2,3,4,5-tetrahydrodipicolinate + NADPH + H(+) [RHEA:35331]

Sub-pathway: LL-2,6-diaminopimelate from (S)-tetrahydrodipicolinate (succinylase route)
Step 1 of 3: 2,3,4,5-tetrahydropyridine-2,6-dicarboxylate N-succinyltransferase (EC 2.3.1.117). Genes: dapD (BN1209_0649, A0A0B7IZ71)
  (S)-2,3,4,5-tetrahydrodipicolinate + succinyl-CoA + H2O = (S)-2-succinylamino-6-oxoheptanedioate + CoA [RHEA:17325]
Step 3 of 3: succinyl-diaminopimelate desuccinylase (EC 3.5.1.18). Genes: dapE (BN1209_0647, A0A0B7ITT1)
  N-succinyl-(2S,6S)-2,6-diaminopimelate + H2O = (2S,6S)-2,6-diaminopimelate + succinate [RHEA:22608]

Sub-pathway: DL-2,6-diaminopimelate from LL-2,6-diaminopimelate
Step 1 of 1: diaminopimelate epimerase (EC 5.1.1.7). Genes: dapF (BN1209_0098, A0A0B7ISD4)
  (2S,6S)-2,6-diaminopimelate = meso-2,6-diaminopimelate [RHEA:15393]

Sub-pathway: L-lysine from DL-2,6-diaminopimelate
Step 1 of 1: diaminopimelate decarboxylase (EC 4.1.1.20). Genes: lysA (BN1209_1688, A0A0B7J258)
  meso-2,6-diaminopimelate + H(+) = L-lysine + CO2 [RHEA:15101]
